Pentose phosphate pathway in Erwinia mallotivora

Class: Carbohydrate degradation. Proteins placed by automatic annotation (unreviewed entries).

Sub-pathway: D-ribose 5-phosphate from D-ribulose 5-phosphate (non-oxidative stage)
Step 1 of 1: ribose-5-phosphate isomerase (EC 5.3.1.6). Genes: rpiA (BG55_18430, A0A014N418)
  aldehydo-D-ribose 5-phosphate = D-ribulose 5-phosphate [RHEA:14657]

Sub-pathway: D-glyceraldehyde 3-phosphate and beta-D-fructose 6-phosphate from D-ribose 5-phosphate and D-xylulose 5-phosphate (non-oxidative stage)
Step 2 of 3: transaldolase (EC 2.2.1.2). Genes: tal (BG55_13800, A0A014NM05), tal (BG55_13485, A0A014PV86), tal (BG55_08950, A0A014PY51)
  D-sedoheptulose 7-phosphate + D-glyceraldehyde 3-phosphate = D-erythrose 4-phosphate + beta-D-fructose 6-phosphate [RHEA:17053]

Sub-pathway: D-ribulose 5-phosphate from D-glucose 6-phosphate (oxidative stage)
Step 1 of 3: glucose-6-phosphate dehydrogenase (NADP(+)) (EC 1.1.1.49); glucose-6-phosphate dehydrogenase [NAD(P)(+)] (EC 1.1.1.363). Genes: zwf (BG55_07245, A0A014N9S4)
  D-glucose 6-phosphate + NADP(+) = 6-phospho-D-glucono-1,5-lactone + NADPH + H(+) [RHEA:15841]
Step 2 of 3: 6-phosphogluconolactonase (EC 3.1.1.31). Genes: pgl (BG55_22000, A0A014LV88)
  6-phospho-D-glucono-1,5-lactone + H2O = 6-phospho-D-gluconate + H(+) [RHEA:12556]
Step 3 of 3: phosphogluconate dehydrogenase (NADP(+)-dependent, decarboxylating) (EC 1.1.1.44). Genes: BG55_12255 (A0A014MAW4)
  6-phospho-D-gluconate + NADP(+) = D-ribulose 5-phosphate + CO2 + NADPH [RHEA:10116]
